A KEGG organism pathway
Organism: Ruminococcus sp. SR1/5 (Prokaryotes > Bacteria > Clostridia > Ruminococcus)
Projected from a reference pathway through KEGG orthologs, so not all of it need apply to this organism.
Only part of this genome's gene assignments is listed here.

Reaction sequence 1:
Step 1: D-Glucose 1-phosphate => dTDP-glucose. dTTP + D-Glucose 1-phosphate <=> Diphosphate + dTDP-glucose (R02328, EC 2.7.7.24). Catalysed by glucose-1-phosphate thymidylyltransferase: CK1_17740.
Step 2: dTDP-glucose => dTDP-4-oxo-6-deoxy-D-glucose. dTDP-glucose <=> dTDP-4-oxo-6-deoxy-D-glucose + H2O (R06513, EC 4.2.1.46). Catalysed by dTDP-glucose 4,6-dehydratase: CK1_17730.
Step 3: dTDP-4-oxo-6-deoxy-D-glucose <=> dTDP-4-dehydro-beta-L-rhamnose (R06514, EC 5.1.3.13). Catalysed by dTDP-4-dehydrorhamnose 3,5-epimerase: CK1_39190.
Step 4: dTDP-4-dehydro-beta-L-rhamnose => dTDP-L-rhamnose. dTDP-L-rhamnose + NADP+ <=> dTDP-4-dehydro-beta-L-rhamnose + NADPH + H+ (R02777, EC 1.1.1.133). Catalysed by dTDP-4-dehydrorhamnose reductase: CK1_17720, CK1_32680.

Further reactions:
- D-Glucose 1-phosphate <=> D-Glucose 6-phosphate (R08639, EC 5.4.2.2). Catalysed by phosphoglucomutase: CK1_06220, CK1_35510.
- myo-Inositol => 2,4,6/3,5-Pentahydroxycyclohexanone. myo-Inositol + NAD+ <=> 2,4,6/3,5-Pentahydroxycyclohexanone + NADH + H+ (R01183, EC 1.1.1.18). Catalysed by myo-inositol 2-dehydrogenase / D-chiro-inositol 1-dehydrogenase: CK1_01410, CK1_17990.
- D-Glucose => D-Glucose 6-phosphate. ATP + D-Glucose <=> ADP + D-Glucose 6-phosphate (R00299, EC 2.7.1.2). Catalysed by glucokinase: CK1_20330.

Name of this pathway: Streptomycin biosynthesis - Ruminococcus sp. SR1/5
KEGG pathway rum00521
Class: Metabolism > Biosynthesis of other secondary metabolites

Streptomycin is an aminocyclitol-aminoglycoside antibiotic produced by Streptomyces griseus. Streptomycin consists of aminocyclitol (streptidine), 6-deoxyhexose (streptose), and N-methyl-L-glucosamine moieties, which are formed by independent biosynthetic pathways. All of the moieties are derived from D-glucose. The streptidine moiety is synthesized via myo-inositol, which is then oxidized at C-1 and transaminated to give scyllo-inosamine. After phosphorylation, the compound is transamidinated by arginine. The same procedure is repeated at the C-3 position. The streptose moiety is made from D-glucose via a dTDP-glucose pathway. The exact biosynthetic route for the N-methyl-L-glucosamine moiety is unknown, though the biosynthetic gene cluster have been proposed.

Modules complete in this genome:
- dTDP-L-Rha biosynthesis, Glc-1P => dTDP-L-Rha (M00793)
